A KEGG organism pathway
Organism: Terrihabitans soli (Prokaryotes > Bacteria > Alphaproteobacteria > Terrihabitans)
Projected from a reference pathway through KEGG orthologs, so not all of it need apply to this organism.

[Genes]
- rppH (IZ6_01560): RNA pyrophosphohydrolase [K08311; EC 3.6.1.-]
- IZ6_01570: RNA pyrophosphohydrolase [K08311; EC 3.6.1.-]
- IZ6_18320: hypothetical protein [K08300; EC 3.1.26.12]
- eno (IZ6_17750): enolase [K01689; EC 4.2.1.11]
- pnp (IZ6_00100): polyribonucleotide nucleotidyltransferase [K00962; EC 2.7.7.8]
- IZ6_20350: DEAD/DEAH box helicase [K11927; EC 5.6.2.7]
- rnr (IZ6_18610): ribonuclease R [K12573; EC 3.1.13.1]
- deaD (IZ6_28040): DEAD/DEAH box helicase [K05592; EC 5.6.2.7]
- rho (IZ6_00500): transcription termination factor Rho [K03628]
- IZ6_14910: RNase J family beta-CASP ribonuclease [K12574; EC 3.1.-.-]
- dnaK (IZ6_31210): chaperone protein DnaK [K04043]
- groL7 (IZ6_24340): 60 kDa chaperonin 7 [K04077; EC 5.6.1.7]
- hfq (IZ6_17500): RNA-binding protein Hfq [K03666]
- ppk (IZ6_16070): polyphosphate kinase [K00937; EC 2.7.4.1]
- IZ6_29120: polyphosphate kinase 2 [K22468; EC 2.7.4.34]
- papS (IZ6_08310): poly(A) polymerase [K00970; EC 2.7.7.19]

The pathway described above: RNA degradation - Terrihabitans soli
KEGG pathway tso03018
Class: Genetic Information Processing > Folding, sorting and degradation

The correct processing, quality control and turnover of cellular RNA molecules are critical to many aspects in the expression of genetic information. In eukaryotes, two major pathways of mRNA decay exist and both pathways are initiated by poly(A) shortening of the mRNA. In the 5' to 3' pathway, this is followed by decapping which then permits the 5' to 3' exonucleolytic degradation of transcripts. In the 3' to 5' pathway, the exosome, a large multisubunit complex, plays a key role. The exosome exists in archaeal cells, too. In bacteria, endoribonuclease E, a key enzyme involved in RNA decay and processing, organizes a protein complex called degradosome. RNase E or R interacts with the phosphate-dependent exoribonuclease polynucleotide phosphorylase, DEAD-box helicases, and additional factors in the RNA-degrading complex.
